Gut microbiome atlas model msp_0991: Pentose phosphate pathway
Organism: unclassified Bacteroidales (metagenomic species pangenome msp_0991)
12 reactions.
The model file names no subsystems; reactions are grouped by the subsystem or pathway that their identifiers have in BiGG, VMH, KEGG or MetaCyc, so a group may be only a fragment of its pathway.

1. ATP:D-ribose 5-phosphotransferase, EC 2.7.1.15
   ATP + D-Ribose => ADP + ribose-5-phosphate  (cytosol)

2. ATP:D-ribose-5-phosphate pyrophosphotransferase, EC 2.7.6.1
   ATP + ribose-5-phosphate => AMP + PRPP  (cytosol)

3. D-Ribose-5-phosphate ketol-isomerase, EC 5.3.1.6
   ribose-5-phosphate <=> D-Ribulose5-phosphate  (cytosol)

4. 6-Phospho-D-gluconate:NADP+ 2-oxidoreductase (decarboxylating), EC 1.1.1.44
   NADP + 6-Phospho-D-gluconate <=> NADPH + CO2 + D-Ribulose5-phosphate  (cytosol)

5. D-Ribulose-5-phosphate 3-epimerase, EC 5.1.3.1
   D-Ribulose5-phosphate <=> D-Xylulose5-phosphate  (cytosol)

6. D-Ribose 1,5-phosphomutase, EC 5.4.2.2, 5.4.2.7
   Ribose 1-phosphate <=> ribose-5-phosphate  (cytosol)

7. 2-Deoxy-D-ribose-5-phosphate acetaldehyde-lyase, EC 4.1.2.4
   deoxyribose-5-phosphate <=> Acetaldehyde + Glyceraldehyde3-phosphate  (cytosol)

8. Sedoheptulose-7-phosphate:D-glyceraldehyde-3-phosphate, EC 2.2.1.1
   Glyceraldehyde3-phosphate + Sedoheptulose7-phosphate => ribose-5-phosphate + D-Xylulose5-phosphate  (cytosol)

9. 2-dehydro-3-deoxy-D-gluconate-6-phosphate, EC 4.1.2.14
   2-Keto-3-deoxy-6-phosphogluconate <=> Pyruvate + Glyceraldehyde3-phosphate  (cytosol)

10. ATP:2-dehydro-3-deoxy-D-gluconate 6-phosphotransferase, EC 2.7.1.45
   ATP + 2-keto-3-deoxygluconate => ADP + 2-Keto-3-deoxy-6-phosphogluconate  (cytosol)

11. Deoxyribokinase, EC 2.7.1.15
   ADP + deoxyribose-5-phosphate <=> ATP + Thyminose  (cytosol)

12. glycerate kinase, EC 2.7.1.31
   ATP + Glycerate => ADP + 2-Phospho-D-glycerate  (cytosol)